A KEGG organism pathway
Organism: Pochonia chlamydosporia (Eukaryotes > Fungi > Ascomycetes > Sordariomycetes)
The steps and any description are KEGG's general ones. This genome's genes are matched to them by orthology.
Only part of this genome's gene assignments is listed here.

Reaction sequence 1 (genes listed for only part of it)
1. Glycine + NAD+ => ADP-5-ethyl-4-methylthiazole-2-carboxylate. NAD+ + Glycine + [Protein]-L-cysteine <=> ADP-5-ethyl-4-methylthiazole-2-carboxylate + Nicotinamide + [Protein]-dehydroalanine + 3 H2O (R10685, EC 2.4.2.60). Catalysed by cysteine-dependent adenosine diphosphate thiazole synthase: VFPPC_03188.
2. ADP-5-ethyl-4-methylthiazole-2-carboxylate => 2-(2-Carboxy-4-methylthiazol-5-yl)ethyl phosphate. Reaction R10711.
3. New starting compound: Pyridoxal phosphate => 4-Amino-2-methyl-5-(phosphooxymethyl)pyrimidine. Reaction R10686.
4. 4-Amino-2-methyl-5-(phosphooxymethyl)pyrimidine => 4-Amino-5-hydroxymethyl-2-methylpyrimidine diphosphate. ATP + 4-Amino-2-methyl-5-(phosphooxymethyl)pyrimidine <=> ADP + 4-Amino-5-hydroxymethyl-2-methylpyrimidine diphosphate (R04509, EC 2.7.4.7). Catalysed by hydroxymethylpyrimidine/phosphomethylpyrimidine kinase / thiaminase: VFPPC_08238.
5. 4-Amino-5-hydroxymethyl-2-methylpyrimidine diphosphate + 2-(2-Carboxy-4-methylthiazol-5-yl)ethyl phosphate => Thiamin monophosphate. 4-Amino-5-hydroxymethyl-2-methylpyrimidine diphosphate + 2-(2-Carboxy-4-methylthiazol-5-yl)ethyl phosphate <=> Thiamin monophosphate + Diphosphate + CO2 (R10712, EC 2.5.1.3). Catalysed by thiamine-phosphate diphosphorylase / hydroxyethylthiazole kinase: VFPPC_13327.
6. Thiamin monophosphate => Thiamine. Thiamin monophosphate + H2O <=> Thiamine + Orthophosphate (R02135, EC 3.1.3.1, 3.1.3.2). Catalysed by alkaline phosphatase: VFPPC_07860, VFPPC_08220; acid phosphatase: VFPPC_04443, VFPPC_05581, VFPPC_09688; low molecular weight phosphotyrosine protein phosphatase: VFPPC_14596.
7. Thiamine => Thiamin diphosphate. ATP + Thiamine <=> AMP + Thiamin diphosphate (R00619, EC 2.7.6.2). Catalysed by thiamine pyrophosphokinase: VFPPC_13425.

Further reactions
- 5-(2-Hydroxyethyl)-4-methylthiazole => 4-Methyl-5-(2-phosphooxyethyl)thiazole. ATP + 5-(2-Hydroxyethyl)-4-methylthiazole <=> ADP + 4-Methyl-5-(2-phosphooxyethyl)thiazole (R04448, EC 2.7.1.50). Catalysed by thiamine-phosphate diphosphorylase / hydroxyethylthiazole kinase: VFPPC_13327.
- 4-Amino-5-hydroxymethyl-2-methylpyrimidine => 4-Amino-2-methyl-5-(phosphooxymethyl)pyrimidine. ATP + 4-Amino-5-hydroxymethyl-2-methylpyrimidine <=> ADP + 4-Amino-2-methyl-5-(phosphooxymethyl)pyrimidine (R03471, EC 2.7.1.49). Catalysed by hydroxymethylpyrimidine/phosphomethylpyrimidine kinase / thiaminase: VFPPC_08238.
- 4-Amino-5-hydroxymethyl-2-methylpyrimidine diphosphate + 4-Methyl-5-(2-phosphooxyethyl)thiazole => Thiamin monophosphate. 4-Amino-5-hydroxymethyl-2-methylpyrimidine diphosphate + 4-Methyl-5-(2-phosphooxyethyl)thiazole <=> Diphosphate + Thiamin monophosphate (R03223, EC 2.5.1.3). Catalysed by thiamine-phosphate diphosphorylase / hydroxyethylthiazole kinase: VFPPC_13327.
- Thiamin diphosphate => Thiamin triphosphate. Thiamin diphosphate + ADP <=> Thiamin triphosphate + AMP (R11319, EC 2.7.4.3). Catalysed by adenylate kinase: VFPPC_12997.
- Thiamine => 4-Amino-5-hydroxymethyl-2-methylpyrimidine + 5-(2-Hydroxyethyl)-4-methylthiazole. Thiamine + H2O <=> 4-Amino-5-hydroxymethyl-2-methylpyrimidine + 5-(2-Hydroxyethyl)-4-methylthiazole + H+ (R02133, EC 3.5.99.2). Catalysed by hydroxymethylpyrimidine/phosphomethylpyrimidine kinase / thiaminase: VFPPC_08238.
- 4-Amino-5-aminomethyl-2-methylpyrimidine => 4-Amino-5-hydroxymethyl-2-methylpyrimidine. 4-Amino-5-aminomethyl-2-methylpyrimidine + H2O <=> 4-Amino-5-hydroxymethyl-2-methylpyrimidine + Ammonia (R09993, EC 3.5.99.2). Catalysed by hydroxymethylpyrimidine/phosphomethylpyrimidine kinase / thiaminase: VFPPC_08238.
- [Enzyme]-cysteine + L-Cysteine => [Enzyme]-S-sulfanylcysteine. [Enzyme]-cysteine + L-Cysteine <=> [Enzyme]-S-sulfanylcysteine + L-Alanine (R07460, EC 2.8.1.7). Catalysed by cysteine desulfurase: VFPPC_03086.

Name of this pathway: Thiamine metabolism - Pochonia chlamydosporia
KEGG pathway pchm00730
Class: Metabolism > Metabolism of cofactors and vitamins

Modules complete in this genome
- Thiamine biosynthesis, pyridoxal-5P => TMP/thiamine/TPP (M00898)
